One subsystem of EMBL GEMs Brevibacterium yomogidense B Co 03 10, a genome-scale metabolic model of Brevibacterium yomogidense B Co 03 10: 13 reactions and 18 genes.
The model file names no subsystems; reactions are grouped by the subsystem or pathway that their identifiers have in BiGG, VMH, KEGG or MetaCyc, so a group may be only a fragment of its pathway.

1. Aspartate kinase, EC 2.7.2.4
   L-Aspartate + ATP <=> 4-Phospho-L-aspartate + ADP  (cytosol)
   Genes: WP_087006736.1

2. Aspartate-semialdehyde dehydrogenase, EC 1.2.1.11
   L-Aspartate 4-semialdehyde + NADP+ + Phosphate <=> 4-Phospho-L-aspartate + H+ + NADPH  (cytosol)
   Genes: WP_087006734.1

3. L-allo-threonine dehydrogenase, EC 1.1.1.381
   L-Allo-threonine + NADP+ <=> L-2-Amino-3-oxobutanoate + H+ + NADPH  (cytosol)
   Genes: WP_087003613.1 or WP_087006036.1

4. Homoserine dehydrogenase (NADPH), EC 1.1.1.3
   L-Homoserine + NADP+ <=> L-Aspartate 4-semialdehyde + H+ + NADPH  (cytosol)
   Genes: WP_087008675.1

5. Dihydrodipicolinate synthase
   L-Aspartate 4-semialdehyde + Pyruvate => 2,3-Dihydrodipicolinate + H+ + 2 H2O  (cytosol)
   Genes: WP_087006108.1 or WP_087008260.1

6. Dihydrodipicolinate reductase (NADPH), EC 1.3.1.26
   2,3-Dihydrodipicolinate + H+ + NADPH => NADP+ + 2,3,4,5-Tetrahydrodipicolinate  (cytosol)
   Genes: WP_087008252.1

7. Tetrahydrodipicolinate succinylase, EC 2.3.1.117
   H2O + Succinyl-CoA + 2,3,4,5-Tetrahydrodipicolinate => CoA + N-Succinyl-2-L-amino-6-oxoheptanedioate  (cytosol)
   Genes: WP_087008577.1

8. Succinyldiaminopimelate transaminase, EC 2.6.1.17
   2-Oxoglutarate + N-Succinyl-LL-2,6-diaminoheptanedioate <=> L-Glutamate + N-Succinyl-2-L-amino-6-oxoheptanedioate  (cytosol)
   Genes: WP_087008572.1 or WP_087008719.1

9. Homoserine kinase, EC 2.7.1.39
   ATP + L-Homoserine => ADP + H+ + O-Phospho-L-homoserine  (cytosol)
   Genes: WP_087008726.1

10. Threonine synthase, EC 4.2.3.1
   H2O + O-Phospho-L-homoserine => Phosphate + L-Threonine  (cytosol)
   Genes: WP_087008724.1

11. Succinyl-diaminopimelate desuccinylase, EC 3.5.1.18
   H2O + N-Succinyl-LL-2,6-diaminoheptanedioate => LL-2,6-Diaminoheptanedioate + Succinate  (cytosol)
   Genes: WP_087006459.1 or WP_087008579.1

12. Diaminopimelate epimerase, EC 5.1.1.7
   LL-2,6-Diaminoheptanedioate <=> Meso-2,6-Diaminoheptanedioate  (cytosol)
   Genes: WP_087008294.1

13. Diaminopimelate decarboxylase, EC 4.1.1.20
   Meso-2,6-Diaminoheptanedioate + H+ => CO2 + L-Lysine  (cytosol)
   Genes: WP_087004260.1 or WP_087008673.1

Subsystem: Threonine and Lysine Metabolism